MapMan bin: Protein modification > glycosylation > N-linked glycosylation > oligosaccharyl transferase (OST) complex > component *(STT3)
Species: Solanum tuberosum
Database: MapMan bin assignment (Mercator4 v7, UniTato)
Identifier: 18.1.1.5.7
Parent bin: Protein modification > glycosylation > N-linked glycosylation > oligosaccharyl transferase (OST) complex

Genes assigned to this bin (2):
- Soltu.DM.03G018760
- Soltu.DM.12G025250
